1-deoxy-D-xylulose 5-phosphate biosynthesis in Helicobacter ganmani

Class: Metabolic intermediate biosynthesis. Proteins placed by automatic annotation (unreviewed entries).

Sub-pathway: 1-deoxy-D-xylulose 5-phosphate from D-glyceraldehyde 3-phosphate and pyruvate
Step 1 of 1: 1-deoxy-D-xylulose-5-phosphate synthase (EC 2.2.1.7). Genes: dxs (CQA43_01020, A0A3D8IGU0)
  D-glyceraldehyde 3-phosphate + pyruvate + H(+) = 1-deoxy-D-xylulose 5-phosphate + CO2 [RHEA:12605]
